EMBL GEMs Vibrio aerogenes CECT 7868: Oxidative Phosphorylation
Organism: Vibrio aerogenes CECT 7868
26 reactions and 40 genes.
The model file names no subsystems; reactions are grouped by the subsystem or pathway that their identifiers have in BiGG, VMH, KEGG or MetaCyc, so a group may be only a fragment of its pathway.

reaction | equation | compartment | EC | gene rule | PMID
ATPS4rpp: ATP synthase (four protons for one ATP) (periplasm) | ADP [cytosol] + Phosphate [cytosol] + 4 H+ [periplasm] → ATP [cytosol] + 3 H+ [cytosol] + H2O [cytosol] | several | 3.6.3.14 | WP_021021406.1 and WP_073604373.1 and WP_073604374.1 and WP_073604375.1 and WP_073604376.1 and WP_073604377.1 and WP_073604378.1 and WP_073604379.1 | -
CYTBD: Cytochrome oxidase bd (ubiquinol-8: 2 protons) | 2 H+ [cytosol] + 0.5 O2 [cytosol] + Ubiquinol-8 [cytosol] → H2O [cytosol] + Ubiquinone-8 [cytosol] + 2 H+ [extracellular space] | several | - | WP_073602791.1 and WP_073602792.1 | -
CYTBDpp: Cytochrome oxidase bd (ubiquinol-8: 2 protons) (periplasm) | 2 H+ [cytosol] + 0.5 O2 [cytosol] + Ubiquinol-8 [cytosol] → H2O [cytosol] + Ubiquinone-8 [cytosol] + 2 H+ [periplasm] | several | - | WP_073602791.1 and WP_073602792.1 | -
CYTBO3: Cytochrome oxidase bo3 (ubiquinol-8: 2.5 protons) | 2.5 H+ [cytosol] + 0.5 O2 [cytosol] + Ubiquinol-8 [cytosol] → H2O [cytosol] + Ubiquinone-8 [cytosol] + 2.5 H+ [extracellular space] | several | - | WP_073602349.1 and WP_073602350.1 and WP_073602351.1 and WP_084193220.1 | -
CYTBO3_4pp: Cytochrome oxidase bo3 (ubiquinol-8: 4 protons) (periplasm) | 4 H+ [cytosol] + 0.5 O2 [cytosol] + Ubiquinol-8 [cytosol] → H2O [cytosol] + Ubiquinone-8 [cytosol] + 4 H+ [periplasm] | several | - | WP_073602349.1 and WP_073602350.1 and WP_073602351.1 and WP_084193220.1 | -
FDH2: Formate dehydrogenase (quinone-8: 2 protons) | Formate [cytosol] + 3 H+ [cytosol] + Ubiquinone-8 [cytosol] → CO2 [cytosol] + Ubiquinol-8 [cytosol] + 2 H+ [extracellular space] | several | 1.2.2.1 | WP_073603562.1 | -
G3PD5: Glycerol-3-phosphate dehydrogenase (ubiquinone-8) | Glycerol 3-phosphate + Ubiquinone-8 → Dihydroxyacetone phosphate + Ubiquinol-8 | cytosol | - | WP_073605605.1 | -
L_LACD2: L-Lactate dehydrogenase (ubiquinone) | L-Lactate + Ubiquinone-8 → Pyruvate + Ubiquinol-8 | cytosol | 1.1.2.3 | WP_073603442.1 and WP_073603588.1 and WP_073603589.1 | -
NADH5: NADH dehydrogenase (ubiquinone-8 ) | H+ + NADH + Ubiquinone-8 → NAD+ + Ubiquinol-8 | cytosol | - | WP_073602818.1 | -
NADPHQR2: NADPH Quinone Reductase (Ubiquinone-8) | H+ + NADPH + Ubiquinone-8 → NADP+ + Ubiquinol-8 | cytosol | - | WP_073601925.1 or WP_073603372.1 or WP_073604392.1 | -
NADTRHD: NAD transhydrogenase | NAD+ + NADPH → NADH + NADP+ | cytosol | 1.6.1.3 | WP_073606139.1 or (WP_073604537.1 and WP_073604538.1) | -
SUCD4: Succinate dehyrdogenase | FADH2 + Ubiquinone-8 → FAD + Ubiquinol-8 | cytosol | - | WP_073602366.1 and WP_073602367.1 and WP_073605663.1 and WP_073605664.1 | -
THD2: NAD(P) transhydrogenase | NADH [cytosol] + NADP+ [cytosol] + 2 H+ [extracellular space] → 2 H+ [cytosol] + NAD+ [cytosol] + NADPH [cytosol] | several | 1.6.1.1 | WP_073604537.1 and WP_073604538.1 | -
THD2pp: NAD(P) transhydrogenase (periplasm) | NADH [cytosol] + NADP+ [cytosol] + 2 H+ [periplasm] → 2 H+ [cytosol] + NAD+ [cytosol] + NADPH [cytosol] | several | 1.6.1.1 | WP_073604537.1 and WP_073604538.1 | -
TRDR: Thioredoxin reductase (NADPH) | H+ + NADPH + Oxidized thioredoxin → NADP+ + Reduced thioredoxin | cytosol | 1.8.1.9 | WP_073602091.1 or WP_073602218.1 or WP_073605875.1 or (WP_073602091.1 and WP_073605875.1) or (WP_073603653.1 and WP_073605875.1) | -
CYTBD2pp: Cytochrome oxidase bd (menaquinol-8: 2 protons) (periplasm) | 2 H+ [cytosol] + Menaquinol 8 [cytosol] + 0.5 O2 [cytosol] → H2O [cytosol] + Menaquinone 8 [cytosol] + 2 H+ [periplasm] | several | - | WP_073602791.1 and WP_073602792.1 | -
L_LACD3: L-Lactate dehydrogenase (menaquinone) | L-Lactate + Menaquinone 8 → Menaquinol 8 + Pyruvate | cytosol | 1.1.2.3 | WP_073603442.1 and WP_073603588.1 and WP_073603589.1 | -
DMSOR1pp: Dimethyl sulfoxide reductase (Menaquinol 8) (periplasm) | Menaquinol 8 [cytosol] + Dimethyl sulfoxide [periplasm] → Menaquinone 8 [cytosol] + Dimethyl sulfide [periplasm] + H2O [periplasm] | several | - | - | -
NADH10: NADH dehydrogenase (menaquinone-8 & 0 protons) | H+ + Menaquinone 8 + NADH → Menaquinol 8 + NAD+ | cytosol | - | WP_073602427.1 or WP_073602818.1 | -
TETDHpp1: Tetrathionate Dehydrogenase menaquinone 8  periplasm | Menaquinol 8 [cytosol] + Tetrathionate [periplasm] → Menaquinone 8 [cytosol] + 2 H+ [periplasm] + 2 Thiosulfate [periplasm] | several | - | - | -
NADPHQR3: NADPH Quinone Reductase (Menaquinone-8) | H+ + Menaquinone 8 + NADPH → Menaquinol 8 + NADP+ | cytosol | - | WP_073601925.1 or WP_073602427.1 or WP_073604392.1 | -
FRD7: Fumarate reductase | Fumarate + Ubiquinol-8 → Ubiquinone-8 + Succinate | cytosol | - | WP_073601840.1 and WP_073601842.1 and WP_073604528.1 and WP_073605601.1 | -
SUCDi: Succinate dehydrogenase (irreversible) | Ubiquinone-8 + Succinate → Fumarate + Ubiquinol-8 | cytosol | - | (WP_073602366.1 and WP_073602367.1 and WP_073605663.1 and WP_073605664.1) or (WP_073602367.1 and WP_073605663.1 and WP_073605664.1 and WP_084193510.1) | -
NADH9: NADH dehydrogenase (demethylmenaquinone-8 & 0 protons) | 2-Demethylmenaquinone 8 + H+ + NADH → 2-Demethylmenaquinol 8 + NAD+ | cytosol | - | WP_073602818.1 | -
TMAOR2pp: Trimethylamine N-oxide reductase (demethylmenaquinol 8) (periplasm) | 2-Demethylmenaquinol 8 [cytosol] + H+ [periplasm] + Trimethylamine N-oxide [periplasm] → 2-Demethylmenaquinone 8 [cytosol] + H2O [periplasm] + Trimethylamine [periplasm] | several | - | - | -
NADPHQR4: NADPH Quinone Reductase (2-Demethylmenaquinone-8) | 2-Demethylmenaquinone 8 + H+ + NADPH → 2-Demethylmenaquinol 8 + NADP+ | cytosol | - | WP_073601925.1 or WP_073604392.1 | -

Genes: WP_021021406.1, WP_073604373.1, WP_073604374.1, WP_073604375.1, WP_073604376.1, WP_073604377.1, WP_073604378.1, WP_073604379.1, WP_073602791.1, WP_073602792.1, WP_073602349.1, WP_073602350.1, WP_073602351.1, WP_084193220.1, WP_073603562.1, WP_073601840.1, WP_073601842.1, WP_073604528.1, WP_073605601.1, WP_073605605.1, WP_073603442.1, WP_073603588.1, WP_073603589.1, WP_073602427.1, WP_073602818.1, WP_073601925.1, WP_073603372.1, WP_073604392.1, WP_073606139.1, WP_073604537.1, WP_073604538.1, WP_073602366.1, WP_073602367.1, WP_073605663.1, WP_073605664.1, WP_084193510.1, WP_073602091.1, WP_073602218.1, WP_073605875.1, WP_073603653.1